Organism: Allium sativum
Source: MapMan bin assignment (PLAZA 5.0)

Genes assigned to this bin (1):
- Asa4G02537

MapMan bin: RNA processing > organelle machinery > RNA modification > C-to-U RNA editing > PPR-type RNA editing factor activities > RNA editing factor (MEF18)
Identifier: 16.11.3.3.4.13
Parent bin: RNA processing > organelle machinery > RNA modification > C-to-U RNA editing > PPR-type RNA editing factor activities
